# PLXND1
Organism: Equus caballus

Ligands in cell-cell communication lists:
1. SEMA3C: listed by ConnectomeDB2025; inferred from the human pair; PMID 15239958, 26194913
2. SEMA3D: listed by ConnectomeDB2025; inferred from the human pair; PMID 26243191, 27799363
3. SEMA3E: listed by ConnectomeDB2025; inferred from the human pair; PMID 15550623, 20664171
4. SEMA3G: listed by ConnectomeDB2025; inferred from the human pair; PMID 27880905
5. SEMA4A: listed by ConnectomeDB2025; inferred from the human pair; PMID 17318185, 22442441